EMBL GEMs Gracilibacillus orientalis CGMCC 1 4250: 4 hydroxyphenylacetate catabolism
Organism: Gracilibacillus orientalis CGMCC 1 4250
5 reactions and 3 genes.
The model file names no subsystems; reactions are grouped by the subsystem or pathway that their identifiers have in BiGG, VMH, KEGG or MetaCyc, so a group may be only a fragment of its pathway.

- FADH2 + O2 + 4-Hydroxyphenylacetate -> FAD + H2O + 3-4-Dihydroxyphenylacetate in the cytosol. 4 hydroxyphenylacetate 3 monooxygenase FADH2 (EC 1.14.14.9), encoded by WP_091480993.1.
- O2 + 3-4-Dihydroxyphenylacetate -> H+ + 2-Hydroxy-5-carboxymethylmuconate-Semialdehyde in the cytosol. 3 4 dihydroxyphenylacetate 2 3 dioxygenase (EC 1.13.11.15), no gene assigned.
- H2O + NAD+ + 2-Hydroxy-5-carboxymethylmuconate-Semialdehyde -> 2 H+ + NADH + 5-Carboxymethyl-2-hydroxymuconate in the cytosol. 4 carboxy 2 hydroxymuconate 6 semialdehyde dehydrogenase (EC 1.2.1.60), encoded by WP_091481124.1.
- H+ + NADH + O2 + 4-Hydroxyphenylacetate -> H2O + NAD+ + 3-4-Dihydroxyphenylacetate in the cytosol. 4 hydroxyphenylacetate 3 monooxygenase nadh (EC 1.14.14.9), encoded by WP_091480993.1.
- H+ + 5-Carboxy-2-oxohept-3-enedioate -> CO2 + 2-Hydroxyhepta-2-4-dienedioate in the cytosol. 5 carboxy 2 oxohept 3 enedioate decarboxylation, encoded by WP_091482573.1.

Genes: WP_091480993.1, WP_091481124.1, WP_091482573.1